Transport, Outer Membrane in Ornithinibacillus scapharcae TW25
Subsystem of EMBL GEMs Ornithinibacillus scapharcae TW25, a genome-scale metabolic model of Ornithinibacillus scapharcae TW25. It holds 12 reactions and 1 gene.
The model file names no subsystems; reactions are grouped by the subsystem or pathway that their identifiers have in BiGG, VMH, KEGG or MetaCyc, so a group may be only a fragment of its pathway.

1. 3-methylbutanoic acid transport via diffusion (extracellular to periplasm)
   3-Methylbutanoic acid [extracellular space] ⇌ 3-Methylbutanoic acid [periplasm]
   Genes: WP_010096163.1

2. 4-hydroxybenzaldehyde transport via diffusion (extracellular to periplasm)
   4-Hydroxybenzaldehyde [extracellular space] ⇌ 4-Hydroxybenzaldehyde [periplasm]
   Genes: WP_010096163.1

3. 4-Hydroxybenzoate transport (extracellular)
   4-Hydroxybenzoate [extracellular space] ⇌ 4-Hydroxybenzoate [periplasm]
   Genes: WP_010096163.1

4. Benzaldehyde transport via diffusion (Extra-organism to periplasm)
   Benzaldehyde [periplasm] ⇌ Benzaldehyde [extracellular space]
   Genes: WP_010096163.1

5. Catechol transport via diffusion  extracellular to periplasm
   Catechol [extracellular space] ⇌ Catechol [periplasm]

6. Deoxyuridine transport via diffusion (extracellular to periplasm)
   Deoxyuridine [extracellular space] ⇌ Deoxyuridine [periplasm]

7. Guanine transport via diffusion (extracellular to periplasm)
   Guanine [extracellular space] ⇌ Guanine [periplasm]
   Genes: WP_010096163.1

8. 4-hydroxyphenylacetate transport via diffusion (extracellular to periplasm)
   4-Hydroxyphenylacetate [extracellular space] ⇌ 4-Hydroxyphenylacetate [periplasm]

9. Oxalate:Formate antiporter (extracellular to periplasm)
   Oxalate [extracellular space] ⇌ Oxalate [periplasm]
   Genes: WP_010096163.1

10. Protoheme transport irreversible out via diffusion (periplasm to extracellular)
   Protoheme [periplasm] → Protoheme [extracellular space]

11. Toluene  outer membrane porin transport
   Toluene [extracellular space] ⇌ Toluene [periplasm]
   Genes: WP_010096163.1

12. Tetradecenoate transport via facilitated irreversible diffusion (extracellular to periplasm)
   Tetradecenoate (n-C14:1) [extracellular space] → Tetradecenoate (n-C14:1) [periplasm]